Organism: Pontixanthobacter gangjinensis. Proteins placed by automatic annotation (unreviewed entries).

Other members. Genes: acpP (GRI36_10505, A0A6I4SS31)

Pathway: KDO(2)-lipid A biosynthesis (glycolipid biosynthesis) in Pontixanthobacter gangjinensis.
